Galactose metabolism in Lentilactobacillus parafarraginis F0439

Class: Carbohydrate metabolism. Proteins placed by automatic annotation (unreviewed entries).

Member: galactokinase (EC 2.7.1.6). Genes: galK (HMPREF9103_02297, G9ZRD6)
  alpha-D-galactose + ATP = alpha-D-galactose 1-phosphate + ADP + H(+) [RHEA:13553]
Member: UDP-glucose--hexose-1-phosphate uridylyltransferase (EC 2.7.7.12). Genes: galT (HMPREF9103_02299, G9ZRD8)
  alpha-D-galactose 1-phosphate + UDP-alpha-D-glucose = alpha-D-glucose 1-phosphate + UDP-alpha-D-galactose [RHEA:13989]
Member: UDP-glucose 4-epimerase (EC 5.1.3.2). Genes: HMPREF9103_02298 (G9ZRD7)
  UDP-alpha-D-glucose = UDP-alpha-D-galactose [RHEA:22168]
